AGORA2 Bifidobacterium animalis ERR2221385: CoA synthesis
Organism: Bifidobacterium animalis ERR2221385
7 reactions and 6 genes.

reaction | equation | compartment | EC | gene rule | PMID
ACPS1: acyl-carrier protein synthase | apoprotein + CoA → acyl carrier protein + H+ + adenosine 3,5-bismonophosphate(4-) | cytosol | 2.7.8.7 | ERR2221385.contigs.RAST.CDS.856 | -
DPRr: 2 dehydropantoate 2 reductase | 2-Dehydropantoate + H+ + NADPH ⇌ NADP+ + (R)-Pantoate | cytosol | 1.1.1.169 | ERR2221385.contigs.RAST.CDS.690 or ERR2221385.contigs.RAST.CDS.454 | -
PNTK: Pantothenate Kinase | ATP + (R)-Pantothenate → D-4-Phosphopantothenate + ADP + H+ | cytosol | 2.7.1.33 | ERR2221385.contigs.RAST.CDS.1611 | -
PPNCL3: Phosphopantothenate-Cysteine Ligase | D-4-Phosphopantothenate + ATP + L-cysteine → N-((R)-4-Phosphopantothenoyl)-L-cysteine + AMP + H+ + Diphosphate | cytosol | 6.3.2.-, 6.3.2.5 | - | -
PPCDC: Phosphopantothenoylcysteine Decarboxylase | N-((R)-4-Phosphopantothenoyl)-L-cysteine + H+ → CO2 + Pantetheine 4-phosphate | cytosol | 4.1.1.36 | - | -
PTPAT: Phosphopantetheine Adenylyltransferase (Ec 2.7.7.3) | ATP + H+ + Pantetheine 4-phosphate → Dephospho-CoA + Diphosphate | cytosol | - | ERR2221385.contigs.RAST.CDS.816 | -
DPCOAK: Dephospho Coenzyme A Kinase | ATP + Dephospho-CoA → ADP + CoA + H+ | cytosol | 2.7.1.24 | ERR2221385.contigs.RAST.CDS.1190 | -